Phosphatidylethanolamine biosynthesis in Halomonas aestuarii

Class: Phospholipid metabolism. Proteins placed by automatic annotation (unreviewed entries).

Sub-pathway: phosphatidylethanolamine from CDP-diacylglycerol
Step 2 of 2: phosphatidylserine decarboxylase (EC 4.1.1.65). Genes: psd (BOX17_03220, A0A1J0VDD5)
  a 1,2-diacyl-sn-glycero-3-phospho-L-serine + H(+) = a 1,2-diacyl-sn-glycero-3-phosphoethanolamine + CO2 [RHEA:20828]
